L-threonine biosynthesis in Methylobacillus rhizosphaerae

Class: Amino-acid biosynthesis. Proteins placed by automatic annotation (unreviewed entries).

Sub-pathway: L-threonine from L-aspartate
Step 1 of 5: aspartate kinase (EC 2.7.2.4). Genes: SAMN05192560_2281 (A0A239B5X6)
  L-aspartate + ATP = 4-phospho-L-aspartate + ADP [RHEA:23776]
Step 2 of 5: aspartate-semialdehyde dehydrogenase (EC 1.2.1.11). Genes: asd (SAMN05192560_0598, A0A238YHI4)
  L-aspartate 4-semialdehyde + phosphate + NADP(+) = 4-phospho-L-aspartate + NADPH + H(+) [RHEA:24284]
Step 4 of 5: homoserine kinase (EC 2.7.1.39). Genes: thrB (SAMN05192560_1678, A0A239A4A4)
  L-homoserine + ATP = O-phospho-L-homoserine + ADP + H(+) [RHEA:13985]
Step 5 of 5: threonine synthase (EC 4.2.3.1). Genes: SAMN05192560_0906 (A0A238YXE6)
  O-phospho-L-homoserine + H2O = L-threonine + phosphate [RHEA:10840]

Not placed at a step:
Other members. Genes: SAMN05192560_0907 (A0A238YX25)
